Tyrosine metabolism in unclassified Flavonifractor (metagenomic species pangenome msp_1519)
Subsystem of Gut microbiome atlas model msp_1519, a genome-scale metabolic model of unclassified Flavonifractor (metagenomic species pangenome msp_1519). It holds 7 reactions.
The model file names no subsystems; reactions are grouped by the subsystem or pathway that their identifiers have in BiGG, VMH, KEGG or MetaCyc, so a group may be only a fragment of its pathway.

1. 3-Fumarylpyruvate acylhydrolase, EC 3.7.1.5
   H2O + 3-Fumarylpyruvate → Pyruvate + H+ + Fumarate  (cytosol)

2. 4-hydroxyphenylacetate,NADH:oxygen oxidoreductase (3-hydroxylating), EC 1.14.13.3
   NADH + O2 + H+ + 4-Hydroxyphenylacetate → H2O + NAD + Homoprotocatechuate  (cytosol)

3. 4-Hydroxyphenylacetate:CoA ligase (AMP-forming), EC 6.2.1.30, 6.2.1.-
   ATP + CoA + H+ + 4-Hydroxyphenylacetate → PPi + AMP + 4-Hydroxyphenylacetyl-CoA  (cytosol)

4. 3-Hydroxyphenylacetate,NADH:oxygen oxidoreductase (3-hydroxylating), EC 1.14.13.3
   NADH + O2 + H+ + 3-Hydroxyphenylacetate → H2O + NAD + Homoprotocatechuate  (cytosol)

5. 5-carboxymethyl-2-hydroxymuconic-semialdehyde:NAD+ oxidoreductase, EC 1.2.1.45, 1.2.1.60
   H2O + NAD + 5-Carboxymethyl-2-hydroxymuconic semialdehyde → NADH + 2 H+ + 5-Carboxymethyl-2-hydroxymuconate  (cytosol)

6. 5-Carboxymethyl-2-hydroxymuconic-semialdehyde:NADP+ oxidoreductase, EC 1.2.1.45
   H2O + NADP + 5-Carboxymethyl-2-hydroxymuconic semialdehyde → NADPH + 2 H+ + 5-Carboxymethyl-2-hydroxymuconate  (cytosol)

7. 3,4-Dihydroxyphenylethyleneglycol:NAD+ oxidoreductase, EC 1.1.1.1
   NADH + H+ + 3,4-Dihydroxymandelaldehyde → NAD + 3,4-Dihydroxyphenylethyleneglycol  (cytosol)